Cofactor biosyntheses

Organism: Cucumis melo
Source: Plant Reactome R-CML-2867929

Inferred computationally, by protein orthology, from the curated rice pathway; names of forms and residue numbers follow that pathway's proteins.

Parent pathway: Metabolism and regulation
Sub-pathways:
- Ascorbate biosynthesis
- Biotin biosynthesis II
- Chlorophyll a biosynthesis I
- Chlorophyll a biosynthesis II
- Chlorophyll cycle
- Flavin biosynthesis
- Folate polyglutamylation I
- Folate polyglutamylation II
- Gamma-glutamyl cycle
- Glutathione biosynthesis
- Glutathione redox reactions I
- Glutathione redox reactions II
- Methylerythritol phosphate pathway
- NAD biosynthesis I (from aspartate)
- Pantothenate and coenzyme A biosynthesis III
- Pantothenate biosynthesis I
- Pantothenate biosynthesis II
- Pantothenate biosynthesis III
- Phylloquinone biosynthesis
- Pyridoxal 5'-phosphate biosynthesis
- Pyridoxal 5'-phosphate salvage pathway
- Tetrahydrofolate biosynthesis I
- Tetrahydrofolate biosynthesis II
- Tetrapyrrole biosynthesis I
- Thiamine biosynthesis
- Vitamin E biosynthesis

Participating genes (sub-pathways included) (85): GGPR, LOC103482739, LOC103482827, LOC103483491, LOC103483948, LOC103484661, LOC103484883, LOC103485385, LOC103485527, LOC103485993, LOC103486242, LOC103486727, LOC103487026, LOC103487298, LOC103487792, LOC103487917, LOC103487962, LOC103488137, LOC103488276, LOC103488575, LOC103488598, LOC103489003, LOC103491265, LOC103491726, LOC103492200, LOC103492448, LOC103492486, LOC103492567, LOC103492622, LOC103493142, LOC103493283, LOC103493586, LOC103494289, LOC103494550, LOC103495096, LOC103495189, LOC103495361, LOC103495364, LOC103495808, LOC103495988, LOC103496695, LOC103496801, LOC103497767, LOC103497896, LOC103498061, LOC103498070, LOC103499691, LOC103500150, LOC103500616, LOC103500692, LOC103501078, LOC103501159, LOC103501819, LOC103502144, LOC103502182, LOC103502283, LOC103502405, LOC103502563, LOC103502785, LOC103503675, LOC103504117, LOC103504580, MELO3C002267.2, MELO3C004421.2, MELO3C005458.2, MELO3C005666.2, MELO3C005683.2, MELO3C006011.2, MELO3C010839.2, MELO3C011628.2, MELO3C011756.2, MELO3C012767.2, MELO3C014348.2, MELO3C016238.2, MELO3C016951.2, MELO3C019776.2, MELO3C020736.2, MELO3C020869.2, MELO3C021949.2, MELO3C024010.2, MELO3C024826.2, MELO3C025552.2, MELO3C026404.2, MELO3C032583.2, MELO3C032809.2